# Lysine degradation - Advenella alkanexedens
KEGG pathway aaln00310
Organism: Advenella alkanexedens (Prokaryotes > Bacteria > Betaproteobacteria > Advenella)
The steps and any description are KEGG's general ones. This genome's genes are matched to them by orthology.
Class: Metabolism > Amino acid metabolism

[Reactions]
- 5-Oxopentanoate <=> Glutarate. 5-Oxopentanoate + NAD+ + H2O <=> Glutarate + NADH + H+ (R02401, EC 1.2.1.20). Catalysed by succinate-semialdehyde dehydrogenase / glutarate-semialdehyde dehydrogenase: Q3V95_02035, gabD (Q3V95_03830), Q3V95_06300.
- Glutarate => Glutaryl-CoA. Glutarate + Succinyl-CoA <=> Glutaryl-CoA + Succinate (R13035, EC 2.8.3.-). Catalysed by glutaryl-CoA transferase: Q3V95_05605.
- Glutaryl-CoA => Crotonoyl-CoA. Glutaryl-CoA + Electron-transferring flavoprotein <=> Crotonoyl-CoA + Reduced electron-transferring flavoprotein + CO2 (R02488, EC 1.3.8.6). Catalysed by glutaryl-CoA dehydrogenase: Q3V95_12640.
- Crotonoyl-CoA => (S)-3-Hydroxybutanoyl-CoA. (S)-3-Hydroxybutanoyl-CoA <=> Crotonoyl-CoA + H2O (R03026, EC 4.2.1.17). Catalysed by enoyl-CoA hydratase: Q3V95_02960; 3-hydroxyacyl-CoA dehydrogenase / enoyl-CoA hydratase / 3-hydroxybutyryl-CoA epimerase: Q3V95_11265.
- (S)-3-Hydroxybutanoyl-CoA <=> Acetoacetyl-CoA. (S)-3-Hydroxybutanoyl-CoA + NAD+ <=> Acetoacetyl-CoA + NADH + H+ (R01975, EC 1.1.1.35). Catalysed by 3-hydroxyacyl-CoA dehydrogenase / enoyl-CoA hydratase / 3-hydroxybutyryl-CoA epimerase: Q3V95_11265.
- Acetoacetyl-CoA => Acetyl-CoA. 2 Acetyl-CoA <=> CoA + Acetoacetyl-CoA (R00238, EC 2.3.1.9). Catalysed by acetyl-CoA C-acetyltransferase: Q3V95_00670, Q3V95_01235, Q3V95_08370, Q3V95_11260, Q3V95_13870.
- L-Lysine <=> D-Lysine (R00460, EC 5.1.1.10). Catalysed by amino-acid racemase: Q3V95_08515.
- Delta1-Piperideine-2-carboxylate => L-Pipecolate. L-Pipecolate + NADP+ <=> Delta1-Piperideine-2-carboxylate + NADPH + H+ (R02203, EC 1.5.1.1). Catalysed by 1-piperideine-2-carboxylate/1-pyrroline-2-carboxylate reductase [NAD(P)H]: Q3V95_01910.
- L-2-Aminoadipate 6-semialdehyde <=> L-2-Aminoadipate (R13037). Catalysed by L-aminoadipate-semialdehyde dehydrogenase: Q3V95_01870.
- 2-Oxoadipate => (R)-2-Hydroxyglutarate. 2-Oxoadipate + Oxygen <=> (R)-2-Hydroxyglutarate + CO2 (R13011, EC 1.13.11.93). Catalysed by 2-oxoadipate dioxygenase/decarboxylase: Q3V95_13105.
- [Dihydrolipoyllysine-residue succinyltransferase] S-glutaryldihydrolipoyllysine => Glutaryl-CoA. Glutaryl-CoA + Enzyme N6-(dihydrolipoyl)lysine <=> CoA + [Dihydrolipoyllysine-residue succinyltransferase] S-glutaryldihydrolipoyllysine (R02571, EC 2.3.1.61). Catalysed by 2-oxoglutarate dehydrogenase E2 component (dihydrolipoamide succinyltransferase): odhB (Q3V95_06040).
- Enzyme N6-(dihydrolipoyl)lysine => Enzyme N6-(lipoyl)lysine. Enzyme N6-(dihydrolipoyl)lysine + NAD+ <=> Enzyme N6-(lipoyl)lysine + NADH + H+ (R07618, EC 1.8.1.4). Catalysed by dihydrolipoyl dehydrogenase: lpdA (Q3V95_06045), lpdA (Q3V95_08760), Q3V95_11890.
- D-Lysine <=> 6-Amino-2-oxohexanoate. D-Lysine + 2-Oxo acid <=> 6-Amino-2-oxohexanoate + D-Amino acid (R02851, EC 2.6.1.21). Catalysed by D-alanine transaminase: Q3V95_02585.
- Delta1-Piperideine-2-carboxylate => L-Pipecolate. L-Pipecolate + NAD+ <=> Delta1-Piperideine-2-carboxylate + NADH + H+ (R02201, EC 1.5.1.1). Catalysed by 1-piperideine-2-carboxylate/1-pyrroline-2-carboxylate reductase [NAD(P)H]: Q3V95_01910.
